Organism: Zoogloea ramigera. Proteins placed by automatic annotation (unreviewed entries).

Sub-pathway: dimethylallyl diphosphate from (2E)-4-hydroxy-3-methylbutenyl diphosphate
Step 1 of 1: 4-hydroxy-3-methylbut-2-enyl diphosphate reductase (EC 1.17.7.4). Genes: lytB (ZRA01_11100, A0A4Y4CVI1)
  dimethylallyl diphosphate + 2 oxidized [2Fe-2S]-[ferredoxin] + H2O = (2E)-4-hydroxy-3-methylbut-2-enyl diphosphate + 2 reduced [2Fe-2S]-[ferredoxin] + 2 H(+) [RHEA:24825]
  isopentenyl diphosphate + 2 oxidized [2Fe-2S]-[ferredoxin] + H2O = (2E)-4-hydroxy-3-methylbut-2-enyl diphosphate + 2 reduced [2Fe-2S]-[ferredoxin] + 2 H(+) [RHEA:24488]

Pathway: dimethylallyl diphosphate biosynthesis (isoprenoid biosynthesis) in Zoogloea ramigera.
